Malonyl-CoA biosynthesis in Elusimicrobium minutum Pei191

Class: Lipid metabolism. Proteins placed by automatic annotation (unreviewed entries).

Sub-pathway: malonyl-CoA from acetyl-CoA
Step 1 of 1: biotin carboxylase (EC 6.3.4.14). Genes: Emin_1183 (B2KDY7)
  N(6)-biotinyl-L-lysyl-[protein] + hydrogencarbonate + ATP = N(6)-carboxybiotinyl-L-lysyl-[protein] + ADP + phosphate + H(+) [RHEA:13501]
